Organism: Marchantia polymorpha
Source: MapMan bin assignment (PLAZA 5.0)

Bifunctional molybdopterin adenylyltransferase and molybdenumtransferase (1):
Mapoly1495s0001

MapMan bin: Coenzyme metabolism > molybdenum cofactor biosynthesis > molybdenum ion insertion
Identifier: 7.1.3
Parent bin: Coenzyme metabolism > molybdenum cofactor biosynthesis
Child terms with annotated genes: Coenzyme metabolism > molybdenum cofactor biosynthesis > molybdenum ion insertion > bifunctional molybdopterin adenylyltransferase and molybdenumtransferase (CNX1) (1)
